7,8-dihydroneopterin triphosphate biosynthesis in Amniculicola lignicola CBS 123094

Class: Cofactor biosynthesis. Proteins placed by automatic annotation (unreviewed entries).

Other members. Genes: P154DRAFT_527289 (A0A6A5VXK1)
